Organism: Natronosalvus vescus CGA3, genome GCF_023973145.1 (Euryarchaeota); 9 of 10 orthologous groups of one pathway present.

- PyrB, Asparta (COG0540; Hte carbamoyltransferase, catalytic subunit): NGM68_RS08345 (WP_252701400.1, 305 aa)
- AllB, Dihydroorotase (COG0044; EC 3.5.2.3): NGM68_RS12330 (WP_252698533.1, 454 aa)
  (S)-dihydroorotate + H2O = N-carbamoyl-L-aspartate + H(+)
- PyrD, Dihydroorotate dehydrogenase (COG0167; EC 1.3.5.2): NGM68_RS12325 (WP_252698531.1, 354 aa)
  (S)-dihydroorotate + a quinone = orotate + a quinol
- PyrE, Orotate phosphoribosyltransferase (COG0461; EC 2.4.2.10): NGM68_RS15925 (WP_252699213.1, 179 aa)
  orotidine 5'-phosphate + diphosphate = orotate + 5-phospho-alpha-D-ribose 1-diphosphate
- PyrF, Orotidine-5'-phosphate decarboxylase (COG0284; EC 4.1.1.23): NGM68_RS14270 (WP_252698906.1, 266 aa)
  orotidine 5'-phosphate + H(+) = UMP + CO2
- Adk, Adenylate kinase (COG0563; EC 2.7.4.3): NGM68_RS12685 (WP_252698606.1, 210 aa)
  AMP + ATP = 2 ADP
- PyrH, Uridylate kinase (COG0528; EC 2.7.4.22): NGM68_RS03145 (WP_252700197.1, 241 aa)
  UMP + ATP = UDP + ADP
- Ndk, Nucleoside diphosphate kinase (COG0105; EC 2.7.4.6): NGM68_RS15075 (WP_252699057.1, 154 aa)
  (1) a ribonucleoside 5'-diphosphate + ATP = a ribonucleoside 5'-triphosphate + ADP. (2) a 2'-deoxyribonucleoside 5'-diphosphate + ATP = a 2'-deoxyribonucleoside 5'-triphosphate + ADP
- PyrG, CTP synthase (UTP-ammonia lyase) (COG0504; EC 6.3.4.2): NGM68_RS03505 (WP_252700263.1, 558 aa)
  UTP + L-glutamine + ATP + H2O = CTP + L-glutamate + ADP + phosphate + 2 H(+)
Not found in this genome: PyrC (COG0418)

Pathway or system: Pyrimidine biosynthesis.
